# Cell wall organisation > Casparian strip formation > lignin polymerization scaffold protein (CASP)

Organism: Olea europaea
Source: MapMan bin assignment (PLAZA 5.0)

Genes assigned to this bin (9):
- Oeu035573.1
- Oeu018835.1
- Oeu058563.1
- Oeu062103.1
- Oeu047836.1
- Oeu002360.1
- Oeu027153.1
- Oeu020997.1
- Oeu005756.1

Identifier: 21.10.3
Parent bin: Cell wall organisation > Casparian strip formation
